L-phenylalanine biosynthesis in Mesoflavibacter zeaxanthinifaciens subsp. sabulilitoris

Class: Amino-acid biosynthesis. Proteins placed by automatic annotation (unreviewed entries).

Sub-pathway: phenylpyruvate from prephenate
Step 1 of 1: prephenate dehydratase (EC 4.2.1.51). Genes: C7H61_12020 (A0A2T1N7S6)
  prephenate + H(+) = 3-phenylpyruvate + CO2 + H2O [RHEA:21648]
